# C5-Branched dibasic acid metabolism - Staphylococcus kloosii
KEGG pathway skl00660
Organism: Staphylococcus kloosii (Prokaryotes > Bacteria > Bacilli > Staphylococcus)
The steps and any description are KEGG's general ones. This genome's genes are matched to them by orthology.
Class: Metabolism > Carbohydrate metabolism

Isoleucine biosynthesis, pyruvate => 2-oxobutanoate (module M00535, partly present):
1. Pyruvate => (R)-2-Methylmalate. Reaction R07399. No gene is listed for this step.
2. (R)-2-Methylmalate <=> 2-Methylmaleate. (R)-2-Methylmalate <=> 2-Methylmaleate + H2O (R03896, EC 4.2.1.35). Catalysed by 3-isopropylmalate/(R)-2-methylmalate dehydratase large subunit: leuC (C7J89_05670); 3-isopropylmalate/(R)-2-methylmalate dehydratase small subunit: leuD (C7J89_05665).
3. 2-Methylmaleate <=> D-erythro-3-Methylmalate. 2-Methylmaleate + H2O <=> D-erythro-3-Methylmalate (R03898, EC 4.2.1.35). Catalysed by 3-isopropylmalate/(R)-2-methylmalate dehydratase large subunit: leuC; 3-isopropylmalate/(R)-2-methylmalate dehydratase small subunit: leuD.
4. D-erythro-3-Methylmalate <=> 2-Oxobutanoate. 2-Oxobutanoate + CO2 + NADH + H+ <=> D-erythro-3-Methylmalate + NAD+ (R00994, EC 1.1.1.85). Catalysed by 3-isopropylmalate dehydrogenase: leuB (C7J89_05675).

Further reactions:
* Pyruvate => (S)-2-Acetolactate. (S)-2-Acetolactate + CO2 <=> 2 Pyruvate (R00226, EC 2.2.1.6). Catalysed by acetolactate synthase I/II/III large subunit: ilvB (C7J89_05695); acetolactate synthase I/III small subunit: ilvN (C7J89_05690).
* (S)-2-Acetolactate => (R)-Acetoin. (S)-2-Acetolactate <=> (R)-Acetoin + CO2 (R02948, EC 4.1.1.5). Catalysed by acetolactate decarboxylase: budA (C7J89_03770).
* Itaconate <=> Itaconyl-CoA. ATP + Itaconate + CoA <=> ADP + Orthophosphate + Itaconyl-CoA (R02404, EC 6.2.1.5). Catalysed by succinyl-CoA synthetase alpha subunit: C7J89_09560; succinyl-CoA synthetase beta subunit: C7J89_09565.
